L-lysine biosynthesis via DAP pathway in Anaerospora hongkongensis

Class: Amino-acid biosynthesis. Proteins placed by automatic annotation (unreviewed entries).

Sub-pathway: (S)-tetrahydrodipicolinate from L-aspartate
Step 1 of 4: aspartate kinase (EC 2.7.2.4). Genes: EV210_11697 (A0A4R1PTC0), EV210_110132 (A0A4R1PV01)
  L-aspartate + ATP = 4-phospho-L-aspartate + ADP [RHEA:23776]
Step 2 of 4: aspartate-semialdehyde dehydrogenase (EC 1.2.1.11). Genes: asd (EV210_110131, A0A4R1PV04)
  L-aspartate 4-semialdehyde + phosphate + NADP(+) = 4-phospho-L-aspartate + NADPH + H(+) [RHEA:24284]
Step 3 of 4: 4-hydroxy-tetrahydrodipicolinate synthase (EC 4.3.3.7). Genes: dapA (EV210_1155, A0A4R1PRX6), dapA (EV210_11173, A0A4R1Q367), dapA (EV210_110133, A0A4R1Q4V0)
  L-aspartate 4-semialdehyde + pyruvate = (2S,4S)-4-hydroxy-2,3,4,5-tetrahydrodipicolinate + H2O + H(+) [RHEA:34171]
Step 4 of 4: 4-hydroxy-tetrahydrodipicolinate reductase (EC 1.17.1.8). Genes: dapB (EV210_110130, A0A4R1PWG4)
  (S)-2,3,4,5-tetrahydrodipicolinate + NAD(+) + H2O = (2S,4S)-4-hydroxy-2,3,4,5-tetrahydrodipicolinate + NADH + H(+) [RHEA:35323]
  (S)-2,3,4,5-tetrahydrodipicolinate + NADP(+) + H2O = (2S,4S)-4-hydroxy-2,3,4,5-tetrahydrodipicolinate + NADPH + H(+) [RHEA:35331]

Sub-pathway: DL-2,6-diaminopimelate from (S)-tetrahydrodipicolinate
Step 1 of 1: diaminopimelate dehydrogenase (EC 1.4.1.16). Genes: EV210_10342 (A0A4R1Q232)
  meso-2,6-diaminopimelate + NADP(+) + H2O = (S)-2-amino-6-oxoheptanedioate + NH4(+) + NADPH + H(+) [RHEA:13561]

Sub-pathway: LL-2,6-diaminopimelate from (S)-tetrahydrodipicolinate (aminotransferase route)
Step 1 of 1: LL-diaminopimelate aminotransferase (EC 2.6.1.83). Genes: EV210_11565 (A0A4R1PS44)
  (2S,6S)-2,6-diaminopimelate + 2-oxoglutarate = (S)-2,3,4,5-tetrahydrodipicolinate + L-glutamate + H2O + H(+) [RHEA:23988]

Sub-pathway: DL-2,6-diaminopimelate from LL-2,6-diaminopimelate
Step 1 of 1: diaminopimelate epimerase (EC 5.1.1.7). Genes: dapF (EV210_104193, A0A4R1PZ34), dapF (EV210_101103, A0A4R1Q5R8)
  (2S,6S)-2,6-diaminopimelate = meso-2,6-diaminopimelate [RHEA:15393]

Sub-pathway: L-lysine from DL-2,6-diaminopimelate
Step 1 of 1: diaminopimelate decarboxylase (EC 4.1.1.20). Genes: lysA (EV210_10281, A0A4R1QAI6)
  meso-2,6-diaminopimelate + H(+) = L-lysine + CO2 [RHEA:15101]
